Betaine biosynthesis via choline pathway in Dicrurus megarhynchus

Class: Amine and polyamine biosynthesis. Proteins placed by automatic annotation (unreviewed entries).

Sub-pathway: betaine aldehyde from choline (cytochrome c reductase route)
Step 1 of 1: choline dehydrogenase (EC 1.1.99.1). Genes: Chdh (DICMEG_R01521, A0A7K9ZUE4)
  choline + A = betaine aldehyde + AH2 [RHEA:17433]
